A KEGG organism pathway
Organism: Paenibacillus polygoni (Prokaryotes > Bacteria > Bacilli > Paenibacillus)
Genes are placed on KEGG's reference pathway by orthology. The organism may not use every step.

## Genes
* secY (QPK24_21065): preprotein translocase subunit SecY [K03076]
* secE (QPK24_21240): preprotein translocase subunit SecE [K03073]
* secG (QPK24_00880): preprotein translocase subunit SecG [K03075]
* secD (QPK24_18955): protein translocase subunit SecD [K03072]
* yajC (QPK24_18980): preprotein translocase subunit YajC [K03210]
* yidC (QPK24_14525): membrane protein insertase YidC [K03217]
* QPK24_23500: YidC/Oxa1 family membrane protein insertase [K03217]
* secA (QPK24_21590): preprotein translocase subunit SecA [K03070; EC 7.4.2.8]
* ffh (QPK24_08775): signal recognition particle protein [K03106; EC 3.6.5.4]
* ffs (QPK24_00620): signal recognition particle sRNA large type [K01983]
* ftsY (QPK24_08730): signal recognition particle-docking protein FtsY [K03110]
* tatA (QPK24_05240): twin-arginine translocase TatA/TatE family subunit [K03116]
* tatC (QPK24_05245): twin-arginine translocase subunit TatC [K03118]
* lepB (QPK24_02835): signal peptidase I [K03100; EC 3.4.21.89]
* lepB (QPK24_08810): signal peptidase I [K03100; EC 3.4.21.89]
* lspA (QPK24_17745): signal peptidase II [K03101; EC 3.4.23.36]
* lspA (QPK24_22685): signal peptidase II [K03101; EC 3.4.23.36]

The pathway described above: Protein export - Paenibacillus polygoni
KEGG pathway ppog03060
Class: Genetic Information Processing > Folding, sorting and degradation

The protein export is the active transport of proteins from the cytoplasm to the exterior of the cell, or to the periplasmic compartment in Gram-negative bacteria. The sec dependent pathway is the general protein export system that transports newly synthesized proteins into or across the cell membrane. The translocation channel is formed from a conserved trimeric membrane protein complex, called the Sec61/SecY complex. The twin-arginine translocation (Tat) pathway is another protein transport system that transports folded proteins in bacteria, archaea, and chloroplasts. Many Tat systems comprise three functionally different membrane proteins, TatA, TatB, and TatC, but TatA and TatE seem to have overlapping functions, with TatA having by far the more important role.
